Organism: Pycnococcus provasolii. Proteins placed by automatic annotation (unreviewed entries).

Member: tRNA 4-demethylwyosine synthase (AdoMet-dependent) (EC 4.1.3.44). Genes: PPROV_000323400 (A0A830HFA0)
  N(1)-methylguanosine(37) in tRNA(Phe) + pyruvate + S-adenosyl-L-methionine = 4-demethylwyosine(37) in tRNA(Phe) + 5'-deoxyadenosine + L-methionine + CO2 + H2O [RHEA:36347]

Pathway: wybutosine-tRNA(Phe) biosynthesis (trna modification) in Pycnococcus provasolii.
